Pathway: Chemical carcinogenesis - receptor activation - Alexandromys fortis (reed vole)
KEGG pathway mfot05207
Organism: Alexandromys fortis (reed vole) (Eukaryotes > Animals > Mammals > Rodents)
Genes are placed on KEGG's reference pathway by orthology. The organism may not use every step.
Class: Human Diseases > Cancer: overview

## Interactions and regulation (reference wiring, genes placed by orthology)
Key: -> activation, -| inhibition, => induced expression, =| repressed expression, --- binding, -+- dissociation, ..> indirect effect, -/- lost interaction, ... state change.
Nicotine -> Chrna7; Chrna4/Chrnb2; Chrna3/Chrnb4; Chrna3/Chrnb2
Chrna4/Chrnb2 -> Jak2
Jak2 -> Stat3
Stat3 => Ikbke; Ccnd1
Chrna7 -> Arrb1/Arrb2; Jak2
Arrb1/Arrb2 -> Src
Src -> Raf1
4-(N-Nitrosomethylamino)-1-(3-pyridyl)-1-butanone -> Chrna7; Chrna4/Chrnb2; Chrna3/Chrnb4; Chrna3/Chrnb2
N'-Nitrosonornicotine -> Chrna7; Chrna4/Chrnb2; Chrna3/Chrnb4; Chrna3/Chrnb2
Calcium cation -> Pik3ca group (Pik3ca, Pik3cb, Pik3cd, Pik3r2, Pik3r3, Pik3r1); Hras/Kras/Nras
Pik3ca group -> Phosphatidylinositol-3,4,5-trisphosphate
Phosphatidylinositol-3,4,5-trisphosphate -> Akt2/Akt3/Akt1
Akt2/Akt3/Akt1 -> Mtor; Nfkb1/Rela; Birc5
Hras/Kras/Nras -> Raf1
Raf1 -> Map2k1/Map2k2 (phosphorylation)
Map2k1/Map2k2 -> Mapk1/Mapk3 (phosphorylation)
Mapk1/Mapk3 -> Fos; Jun; Myc; Bcl2
E2f1 => Birc5; Xiap; Cdc6; Cdc25a
Serotonin -> Prkca/Prkcb/Prkcg (indirect effect)
Prkca/Prkcb/Prkcg -> Raf1
Bombesin -> Prkca/Prkcb/Prkcg (indirect effect)
L-Adrenaline -> Adrb1/Adrb2/Adrb3
Adrb1/Adrb2/Adrb3 -> 126508019 [GNAS]/126508023 [GNAS]; Gnai3 group (Gnai3, Gnai2, Gnai1, 126512093 [GNAI])
Gnai3 group -> Pik3ca group
Akt2/Akt3/Akt1 -| Bad (phosphorylation)
126508019 [GNAS]/126508023 [GNAS] -> Adcy1 group (Adcy1, Adcy2, Adcy3, Adcy4, Adcy5, Adcy6, Adcy7, Adcy8, Adcy9)
Adcy1 group -> 3',5'-Cyclic AMP
3',5'-Cyclic AMP -> Prkaca/Prkacb/126512697 [PKA]
Prkaca/Prkacb/126512697 [PKA] -> Creb1 group (Creb1, Atf2, Atf4, Creb3l4, Creb3l3, Creb3l1, Creb3l2, Creb3, Creb5, Atf6b) (phosphorylation)
L-Noradrenaline -> Adrb1/Adrb2/Adrb3
Nicotine -> Adrb1/Adrb2/Adrb3; Chrna9
Chrna9 -> Pik3ca group
Pik3ca group -> Rps6ka6 group (Rps6ka6, Rps6ka2, Rps6ka1, Rps6ka3)
Akt2/Akt3/Akt1 -> Esr1/Esr2 (phosphorylation)
Rps6ka6 group -> Esr1/Esr2
4-(N-Nitrosomethylamino)-1-(3-pyridyl)-1-butanone -> Adrb1/Adrb2/Adrb3; Chrna9
Bisphenol A -> Esr1/Esr2
Esr1/Esr2 -> Src
Src -> Hras/Kras/Nras
Mapk1/Mapk3 -> Esr1/Esr2 (phosphorylation)
Estradiol-17beta -> Esr1/Esr2
Bisphenol A -> Egfr
Egfr -> Grb2
Grb2 -> Sos2/Sos1
Sos2/Sos1 -> Hras/Kras/Nras
the complex of Vdr/Fos/Jun + Esr1/Esr2 => Chrna9; Ccnd3
Arsenite/Sodium arsenite -> Egfr
Egfr -> Pik3ca group
Akt2/Akt3/Akt1 -> Mtor (indirect effect)
Mtor -| Eif4ebp1/126494804 [EIF4EBP1] (phosphorylation)
Mtor -> Rps6kb1/Rps6kb2 (phosphorylation)
Progesterone -> Paqr7/Paqr8/Paqr5; Pgr; Ar
Paqr7/Paqr8/Paqr5 -> Pik3ca group
Medroxyprogesterone acetate -> Paqr7/Paqr8/Paqr5; the complex of Pgr + Src; Pgr; Ar
the complex of Pgr + Src -> Pik3ca group; Grb2
Pgr => Ccnd1; Stat5b/126510317 [STAT5A]; Bcl6; Klf5; Klf4; Wnt1; Jag1
Esr1/Esr2 => Egf; Fgf6 group (Fgf6, Fgf22, Fgf16, Fgf7, Fgf4, Fgf18, Fgf3, Fgf20, Fgf8, Fgf5, Fgf9, Fgf10, 126495878 [FGF])
2,3,7,8-Tetrachlorodibenzodioxin -> Ahr
Benzo[a]pyrene -> Ahr
Hexachlorobenzene -> Ahr
3,3',4,4',5-Pentachlorobiphenyl -> Ahr
DDT -> Nr1i3
the complex of Ahr + Arnt => 126507531 [CYP1A1]; Cyp1b1; Ephx2 group (Ephx2, Ephx3, Ephx4, 126502146 [EPHX1], 126502147 [EPHX1]); Gstm3 group (Gstm3, Mgst1, Gstt4, Mgst2, Gsto1, Gsto2, Mgst3, 126487880 [GST], 126487881 [GST], 126487883 [GST], 126487884 [GST], 126489682 [GST], 126491101 [GST], 126491187 [GST], 126491445 [GST], 126491866 [GST], 126491867 [GST], 126491868 [GST], 126491869 [GST], 126491870 [GST], 126495752 [GST], 126496924 [GST], 126496940 [GST], 126496941 [GST], 126499212 [GST], 126499222 [GST], 126501513 [GST], 126511192 [GST]); 126489061 [UGT] group (126489061 [UGT], 126489062 [UGT], 126489063 [UGT], 126489064 [UGT], 126489066 [UGT], 126489067 [UGT], 126489487 [UGT], 126506227 [UGT], 126506291 [UGT], 126506292 [UGT], 126506293 [UGT], 126506294 [UGT], 126506295 [UGT], 126506298 [UGT], 126506606 [UGT], 126514270 [UGT]); 126491014 [CYP2B] group (126491014 [CYP2B], 126491015 [CYP2B], 126491016 [CYP2B], 126491474 [CYP2B], 126492551 [CYP2B], 126492557 [CYP2B], 126492560 [CYP2B], 126494574 [CYP2B], 126494580 [CYP2B])
Bis(2-ethylhexyl)phthalate -> Ppara
Di(2-ethylhexyl) adipate -> Ppara
Nafenopin -> Ppara
Clofibrate -> Ppara
Phenobarbital -> Nr1i3
Gemfibrozil -> Ppara
Trichloroacetate -> Ppara
the complex of Nr1i3 + Rxra/Rxrb/Rxrg => 126491014 [CYP2B] group; 126492995 [CYP3A] group (126492995 [CYP3A], 126492996 [CYP3A], 126492997 [CYP3A], 126495128 [CYP3A], 126495325 [CYP3A], 126495330 [CYP3A], 126495331 [CYP3A], 126495469 [CYP3A]); 126507531 [CYP1A1] group (126507531 [CYP1A1], 126507532 [CYP1A2], 126507533 [CYP1A2], 126507534 [CYP1A2])
Ppara --- Rxra/Rxrb/Rxrg

## Genes
126489061: UDP-glucuronosyltransferase 1A7-like [K00699; EC 2.4.1.17]
126489062: UDP-glucuronosyltransferase 1A7-like [K00699; EC 2.4.1.17]
126489063: UDP-glucuronosyltransferase 1A8-like isoform X1 [K00699; EC 2.4.1.17]
126489064: UDP-glucuronosyltransferase 1A8-like [K00699; EC 2.4.1.17]
126489066: UDP-glucuronosyltransferase 1A8-like [K00699; EC 2.4.1.17]
126489067: UDP-glucuronosyltransferase 1A7-like [K00699; EC 2.4.1.17]
126489487: UDP-glucuronosyltransferase 1A7-like [K00699; EC 2.4.1.17]
126506227: UDP-glucuronosyltransferase 2B31-like [K00699; EC 2.4.1.17]
126506291: UDP-glucuronosyltransferase 2B31-like isoform X1 [K00699; EC 2.4.1.17]
126506292: UDP-glucuronosyltransferase 2B1 [K00699; EC 2.4.1.17]
126506293: UDP-glucuronosyltransferase 2B31-like isoform X1 [K00699; EC 2.4.1.17]
126506294: UDP-glucuronosyltransferase 2A3-like [K00699; EC 2.4.1.17]
126506295: UDP-glucuronosyltransferase 2B17-like isoform X1 [K00699; EC 2.4.1.17]
126506298: UDP-glucuronosyltransferase 2B17-like isoform X1 [K00699; EC 2.4.1.17]
126506606: UDP-glucuronosyltransferase 2A2 isoform X1 [K00699; EC 2.4.1.17]
126514270: UDP-glucuronosyltransferase 1-6 isoform X1 [K00699; EC 2.4.1.17]
126487880: glutathione S-transferase Mu 1 isoform X1 [K00799; EC 2.5.1.18]
126487881: glutathione S-transferase Mu 1-like [K00799; EC 2.5.1.18]
126487883: glutathione S-transferase Mu 4-like [K00799; EC 2.5.1.18]
126487884: glutathione S-transferase Mu 4 [K00799; EC 2.5.1.18]
126489682: glutathione S-transferase-like isoform X1 [K00799; EC 2.5.1.18]
126491101: glutathione S-transferase A1 isoform X1 [K00799; EC 2.5.1.18]
126491187: glutathione S-transferase A2-like isoform X1 [K00799; EC 2.5.1.18]
126491445: glutathione S-transferase A4 [K00799; EC 2.5.1.18]
126491866: glutathione S-transferase Mu 3 isoform X1 [K00799; EC 2.5.1.18]
126491867: glutathione S-transferase Mu 6 isoform X1 [K00799; EC 2.5.1.18]
126491868: glutathione S-transferase Mu 7 [K00799; EC 2.5.1.18]
126491869: glutathione S-transferase Mu 2 [K00799; EC 2.5.1.18]
126491870: glutathione S-transferase Mu 2-like [K00799; EC 2.5.1.18]
Gstm3 (126491889): glutathione S-transferase Mu 3 [K00799; EC 2.5.1.18]
126495752: glutathione S-transferase alpha-3 [K00799; EC 2.5.1.18]
126496924: glutathione S-transferase alpha-3-like [K00799; EC 2.5.1.18]
126496940: glutathione S-transferase A6 isoform X1 [K00799; EC 2.5.1.18]
126496941: glutathione S-transferase A6-like [K00799; EC 2.5.1.18]
Mgst1 (126497282): microsomal glutathione S-transferase 1 [K00799; EC 2.5.1.18]
126499212: glutathione S-transferase theta-3 [K00799; EC 2.5.1.18]
126499222: glutathione S-transferase theta-1 isoform X1 [K00799; EC 2.5.1.18]
Gstt4 (126499232): glutathione S-transferase theta-4 [K00799; EC 2.5.1.18]
Mgst2 (126499310): microsomal glutathione S-transferase 2 [K00799; EC 2.5.1.18]
126501513: glutathione S-transferase theta-2-like [K00799; EC 2.5.1.18]
Gsto1 (126503400): glutathione S-transferase omega-1 [K00799; EC 2.5.1.18]
Gsto2 (126504036): glutathione S-transferase omega-2 [K00799; EC 2.5.1.18]
126511192: glutathione S-transferase omega-1-like [K00799; EC 2.5.1.18]
Mgst3 (126511276): microsomal glutathione S-transferase 3 [K00799; EC 2.5.1.18]
Pik3ca (126499173): phosphatidylinositol 4,5-bisphosphate 3-kinase catalytic subunit alpha isoform [K00922; EC 2.7.1.153]
Pik3cb (126499912): phosphatidylinositol 4,5-bisphosphate 3-kinase catalytic subunit beta isoform isoform X1 [K00922; EC 2.7.1.153]
Pik3cd (126508229): phosphatidylinositol 4,5-bisphosphate 3-kinase catalytic subunit delta isoform isoform X1 [K00922; EC 2.7.1.153]
126502146: epoxide hydrolase 1 [K01253; EC 3.3.2.9]
126502147: epoxide hydrolase 1-like [K01253; EC 3.3.2.9]
Bad (126498361): Bcl-2-antagonist of cell death [K02158]
Bcl2 (126487103): apoptosis regulator Bcl-2 [K02161]
Cdc6 (126510184): cell division control protein 6 [K02213]
Nfkb1 (126502367): nuclear factor NF-kappa-B p105 subunit [K02580]
Pik3r2 (126491758): phosphatidylinositol 3-kinase regulatory subunit beta [K02649]
Pik3r3 (126494148): phosphatidylinositol 3-kinase regulatory subunit gamma [K02649]
Pik3r1 (126512534): phosphatidylinositol 3-kinase regulatory subunit alpha isoform X1 [K02649]
Prkca (126514970): protein kinase C alpha type [K02677; EC 2.7.11.13]
Hras (126498807): GTPase HRas [K02833]
Sos2 (126508440): son of sevenless [K03099]
Sos1 (126514526): son of sevenless [K03099]
Wnt1 (126493761): proto-oncogene Wnt-1 [K03209]
Hsp90ab1 (126486871): heat shock protein HSP 90-beta [K04079]
Hsp90aa1 (126509085): heat shock protein HSP 90-alpha [K04079]
Adrb1 (126505866): adrenergic receptor beta-1 [K04141]
Adrb2 (126511060): adrenergic receptor beta-2 [K04142]
Adrb3 (126504467): adrenergic receptor beta-3 [K04143]
Cacna1a (126487773): voltage-dependent calcium channel P/Q type alpha-1A [K04344]
Prkaca (126487741): cAMP-dependent protein kinase catalytic subunit alpha [K04345; EC 2.7.11.11]
Prkacb (126512376): cAMP-dependent protein kinase catalytic subunit beta isoform X1 [K04345; EC 2.7.11.11]
126512697: cAMP-dependent protein kinase catalytic subunit alpha-like [K04345; EC 2.7.11.11]
Egf (126509286): LOW QUALITY PROTEIN: pro-epidermal growth factor [K04357]
Fgf6 (126488515): fibroblast growth factor 6 [K04358]
Fgf22 (126489247): fibroblast growth factor 22 [K04358]
Fgf16 (126493460): fibroblast growth factor 16 [K04358]
Fgf7 (126495432): fibroblast growth factor 7 [K04358]
126495878: fibroblast growth factor 4 [K04358]
Fgf4 (126498180): fibroblast growth factor 4 [K04358]
Fgf18 (126498511): fibroblast growth factor 18 isoform X1 [K04358]
Fgf3 (126498758): fibroblast growth factor 3 [K04358]
Fgf20 (126504839): fibroblast growth factor 20 [K04358]
Fgf8 (126505447): fibroblast growth factor 8 isoform X1 [K04358]
Fgf5 (126506479): fibroblast growth factor 5 isoform X1 [K04358]
Fgf9 (126507679): fibroblast growth factor 9 [K04358]
Fgf10 (126507935): fibroblast growth factor 10 [K04358]
Egfr (126500934): epidermal growth factor receptor isoform X1 [K04361; EC 2.7.10.1]
Grb2 (126500407): growth factor receptor-bound protein 2 [K04364]
Raf1 (126505550): RAF proto-oncogene serine/threonine-protein kinase isoform X1 [K04366; EC 2.7.11.1]
Map2k1 (126507499): dual specificity mitogen-activated protein kinase kinase 1 isoform X1 [K04368; EC 2.7.12.2]
Map2k2 (126489299): dual specificity mitogen-activated protein kinase kinase 2 isoform X1 [K04369; EC 2.7.12.2]
Mapk1 (126489023): mitogen-activated protein kinase 1 [K04371; EC 2.7.11.24]
Mapk3 (126515955): mitogen-activated protein kinase 3 [K04371; EC 2.7.11.24]
Rps6ka6 (126491736): ribosomal protein S6 kinase alpha-6 isoform X1 [K04373; EC 2.7.11.1]
Rps6ka2 (126497703): ribosomal protein S6 kinase alpha-2 [K04373; EC 2.7.11.1]
Rps6ka1 (126508178): ribosomal protein S6 kinase alpha-1 isoform X1 [K04373; EC 2.7.11.1]
Rps6ka3 (126515023): ribosomal protein S6 kinase alpha-3 isoform X1 [K04373; EC 2.7.11.1]
Atf4 (126515727): cyclic AMP-dependent transcription factor ATF-4 [K04374]
Myc (126503554): myc proto-oncogene protein [K04377]
Fos (126515189): protein c-Fos [K04379]
Arrb1 (126508973): beta-arrestin-1 isoform X1 [K04439]
Arrb2 (126514030): beta-arrestin-2 isoform X1 [K04439]
Jak2 (126511730): tyrosine-protein kinase JAK2 [K04447; EC 2.7.10.2]
Jun (126497948): transcription factor Jun [K04448]
Atf2 (126487367): cyclic AMP-dependent transcription factor ATF-2 isoform X1 [K04450]
Akt2 (126492538): RAC-beta serine/threonine-protein kinase [K04456; EC 2.7.11.1]
Akt3 (126502126): RAC-gamma serine/threonine-protein kinase isoform X1 [K04456; EC 2.7.11.1]
Akt1 (126509082): RAC-alpha serine/threonine-protein kinase [K04456; EC 2.7.11.1]
Ccnd1 (126498427): G1/S-specific cyclin-D1 [K04503]
Gnai3 (126487932): guanine nucleotide-binding protein G(i) subunit alpha [K04630]
Gnai2 (126499907): guanine nucleotide-binding protein G(i) subunit alpha [K04630]
Gnai1 (126500134): guanine nucleotide-binding protein G(i) subunit alpha [K04630]
126512093: guanine nucleotide-binding protein G(i) subunit alpha [K04630]
126508019: guanine nucleotide-binding protein G(s) subunit alpha [K04632]
126508023: guanine nucleotide-binding protein G(s) subunit alpha [K04632]
Rps6kb1 (126486986): ribosomal protein S6 kinase beta-1 isoform X1 [K04688; EC 2.7.11.1]
Rps6kb2 (126498514): ribosomal protein S6 kinase beta-2 isoform X1 [K04688; EC 2.7.11.1]
Stat3 (126510305): signal transducer and activator of transcription 3 isoform X1 [K04692]
Xiap (126486568): E3 ubiquitin-protein ligase XIAP [K04725; EC 2.3.2.27]
Rela (126498562): transcription factor p65 isoform X1 [K04735]
Chrna3 (126486937): nicotinic acetylcholine receptor alpha-3 [K04805]
Chrna4 (126507025): nicotinic acetylcholine receptor alpha-4 [K04806]
Chrna7 (126500291): nicotinic acetylcholine receptor alpha-7 [K04809]
Chrna9 (126506364): nicotinic acetylcholine receptor alpha-9 [K04810]
Chrnb2 (126516140): nicotinic acetylcholine receptor beta-2 [K04813]
Chrnb4 (126486938): nicotinic acetylcholine receptor beta-4 [K04815]
Cacna1b (126500249): voltage-dependent calcium channel N type alpha-1B [K04849]
Cacna1c (126505446): voltage-dependent calcium channel L type alpha-1C [K04850]
Cacna1d (126511130): voltage-dependent calcium channel L type alpha-1D [K04851]
Cacna1f (126512843): voltage-dependent calcium channel L type alpha-1F [K04853]
Cacna1s (126505025): voltage-dependent calcium channel L type alpha-1S [K04857]
Vegfa (126488914): vascular endothelial growth factor A isoform X1 [K05448]
Src (126507045): proto-oncogene tyrosine-protein kinase Src [K05704; EC 2.7.10.2]
Creb1 (126508777): cyclic AMP-responsive element-binding protein 1 isoform X1 [K05870]
Jag1 (126494518): jagged-1 [K06052]
Cdc25a (126499932): M-phase inducer phosphatase 1 isoform X1 [K06645; EC 3.1.3.48]
Mtor (126508140): serine/threonine-protein kinase mTOR [K07203; EC 2.7.11.1]
126494804: eukaryotic translation initiation factor 4E binding protein 1 [K07205]
Eif4ebp1 (126504454): eukaryotic translation initiation factor 4E binding protein 1 [K07205]
Ikbke (126504983): inhibitor of nuclear factor kappa-B kinase subunit epsilon [K07211; EC 2.7.11.10]
Ppara (126491970): peroxisome proliferator-activated receptor alpha [K07294]
126507531: cytochrome P450 1A1 [K07408; EC 1.14.14.1]
126507532: cytochrome P450 1A2-like [K07409; EC 1.14.14.1]
126507533: cytochrome P450 1A2-like [K07409; EC 1.14.14.1]
126507534: LOW QUALITY PROTEIN: cytochrome P450 1A2-like [K07409; EC 1.14.14.1]
Cyp1b1 (126514555): cytochrome P450 1B1 isoform X1 [K07410; EC 1.14.14.1]
126491014: cytochrome P450 2B1-like [K07412; EC 1.14.14.1]
126491015: cytochrome P450 2B1-like [K07412; EC 1.14.14.1]
126491016: cytochrome P450 2B19-like [K07412; EC 1.14.14.1]
126491474: cytochrome P450 2B1-like isoform X1 [K07412; EC 1.14.14.1]
126492551: LOW QUALITY PROTEIN: cytochrome P450 2B1-like [K07412; EC 1.14.14.1]
126492557: LOW QUALITY PROTEIN: cytochrome P450 2B1-like [K07412; EC 1.14.14.1]
126492560: LOW QUALITY PROTEIN: cytochrome P450 2B1-like [K07412; EC 1.14.14.1]
126494574: cytochrome P450 2B1 [K07412; EC 1.14.14.1]
126494580: cytochrome P450 2B2-like [K07412; EC 1.14.14.1]
126492995: cytochrome P450 3A6-like isoform X1 [K07424; EC 1.14.14.1]
126492996: cytochrome P450 3A31-like isoform X1 [K07424; EC 1.14.14.1]
126492997: cytochrome P450 3A9 [K07424; EC 1.14.14.1]
126495128: cytochrome P450 3A11-like [K07424; EC 1.14.14.1]
126495325: cytochrome P450 3A11 isoform X1 [K07424; EC 1.14.14.1]
126495330: cytochrome P450 3A1-like [K07424; EC 1.14.14.1]
126495331: LOW QUALITY PROTEIN: cytochrome P450 3A11-like [K07424; EC 1.14.14.1]
126495469: cytochrome P450 3A25 isoform X1 [K07424; EC 1.14.14.1]
Kras (126515221): GTPase KRas isoform X1 [K07827]
Nras (126510868): GTPase NRas [K07828]
Adcy1 (126500995): adenylate cyclase type 1 [K08041; EC 4.6.1.1]
Adcy2 (126503179): adenylate cyclase type 2 [K08042; EC 4.6.1.1]
Adcy3 (126490736): adenylate cyclase type 3 isoform X1 [K08043; EC 4.6.1.1]
Adcy4 (126490851): adenylate cyclase type 4 isoform X1 [K08044; EC 4.6.1.1]
Adcy5 (126512151): adenylate cyclase type 5 [K08045; EC 4.6.1.1]
Adcy6 (126493775): adenylate cyclase type 6 [K08046; EC 4.6.1.1]
Adcy7 (126487138): adenylate cyclase type 7 isoform X1 [K08047; EC 4.6.1.1]
Adcy8 (126503596): adenylate cyclase type 8 [K08048; EC 4.6.1.1]
Adcy9 (126492532): adenylate cyclase type 9 isoform X1 [K08049; EC 4.6.1.1]
Rxra (126509214): LOW QUALITY PROTEIN: retinoic acid receptor RXR-alpha [K08524]
Rxrb (126499653): retinoic acid receptor RXR-beta isoform X1 [K08525]
Rxrg (126511271): retinoic acid receptor RXR-gamma isoform X1 [K08526]
Vdr (126493797): LOW QUALITY PROTEIN: vitamin D3 receptor [K08539]
Nr1i3 (126502203): nuclear receptor subfamily 1 group I member 3 isoform X1 [K08541]
Esr1 (126497559): estrogen receptor isoform X1 [K08550]
Esr2 (126508461): estrogen receptor beta isoform X1 [K08551]
Pgr (126513682): progesterone receptor [K08556]
Ar (126487033): androgen receptor [K08557]
Ephx2 (126507630): bifunctional epoxide hydrolase 2 [K08726; EC 3.3.2.10, 3.1.3.76]
Birc5 (126500289): baculoviral IAP repeat-containing protein 5 [K08731]
Creb5 (126509567): cyclic AMP-responsive element-binding protein 5 isoform X1 [K09047]
Creb3l4 (126486506): cyclic AMP-responsive element-binding protein 3-like protein 4 isoform X1 [K09048]
Creb3l3 (126489302): cyclic AMP-responsive element-binding protein 3-like protein 3 [K09048]
Creb3l1 (126489793): cyclic AMP-responsive element-binding protein 3-like protein 1 isoform X1 [K09048]
Creb3l2 (126505257): cyclic AMP-responsive element-binding protein 3-like protein 2 isoform X1 [K09048]
Creb3 (126509830): cyclic AMP-responsive element-binding protein 3 [K09048]
Atf6b (126495200): cyclic AMP-dependent transcription factor ATF-6 beta [K09049]
Ahr (126511515): aryl hydrocarbon receptor [K09093]
Arnt (126489970): aryl hydrocarbon receptor nuclear translocator isoform X1 [K09097]
Klf5 (126503135): Krueppel-like factor 5 isoform X1 [K09206]
Hsp90b1 (126503721): endoplasmin [K09487]
Ccnd3 (126488908): G1/S-specific cyclin-D3 [K10152]
126510317: LOW QUALITY PROTEIN: signal transducer and activator of transcription 5A-like [K11223]
Stat5b (126510303): signal transducer and activator of transcription 5B isoform X1 [K11224]
Kpnb1 (126510249): importin subunit beta-1 [K14293]
Kpna5 (126499100): importin subunit alpha-6 [K15042]
Kpna7 (126489836): importin subunit alpha-8 [K15043]
Bcl6 (126512292): B-cell lymphoma 6 protein [K15618]
Ptges3 (126492040): prostaglandin E synthase 3 [K15730; EC 5.3.99.3]
E2f1 (126506895): transcription factor E2F1 [K17454]
Klf4 (126486615): Krueppel-like factor 4 [K17846]
Fgf2 (126499184): fibroblast growth factor 2 [K18497]
Prkcb (126502354): protein kinase C beta type isoform X1 [K19662; EC 2.7.11.13]
Prkcg (126493096): protein kinase C gamma type [K19663; EC 2.7.11.13]
Ephx3 (126504071): epoxide hydrolase 3 [K22368; EC 3.3.2.10]
Ephx4 (126509751): epoxide hydrolase 4 [K22369; EC 3.3.-.-]
Kpna4 (126504926): importin subunit alpha-3 [K23583]
Kpna1 (126488711): importin subunit alpha-5 [K23940]
Paqr7 (126509386): membrane progestin receptor alpha [K25039]
Paqr8 (126489688): membrane progestin receptor beta [K25040]
Paqr5 (126507483): membrane progestin receptor gamma [K25041]
